CMP-3-deoxy-D-manno-octulosonate biosynthesis in Allotamlana fucoidanivorans

Class: Nucleotide-sugar biosynthesis. Proteins placed by automatic annotation (unreviewed entries).

Sub-pathway: CMP-3-deoxy-D-manno-octulosonate from 3-deoxy-D-manno-octulosonate and CTP
Step 1 of 1: 3-deoxy-manno-octulosonate cytidylyltransferase (EC 2.7.7.38). Genes: kdsB (FGF67_15625, A0A5C4SEH9)
  3-deoxy-alpha-D-manno-oct-2-ulosonate + CTP = CMP-3-deoxy-beta-D-manno-octulosonate + diphosphate [RHEA:23448]
